A KEGG organism pathway
Organism: Leclercia sp. W17 (Prokaryotes > Bacteria > Enterobacteria > Leclercia)
Projected from a reference pathway through KEGG orthologs, so not all of it need apply to this organism.

Reaction sequence 1:
(1) D-Fructose 6-phosphate => D-Glucosamine 6-phosphate. L-Glutamine + D-Fructose 6-phosphate <=> L-Glutamate + D-Glucosamine 6-phosphate (R00768, EC 2.6.1.16). Catalysed by glutamine---fructose-6-phosphate transaminase (isomerizing): glmS (DVA44_23670).
(2) D-Glucosamine 6-phosphate <=> alpha-D-Glucosamine 1-phosphate. alpha-D-Glucosamine 1-phosphate <=> D-Glucosamine 6-phosphate (R02060, EC 5.4.2.10). Catalysed by phosphoglucosamine mutase: DVA44_02795.
(3) alpha-D-Glucosamine 1-phosphate => N-Acetyl-alpha-D-glucosamine 1-phosphate. Acetyl-CoA + alpha-D-Glucosamine 1-phosphate <=> CoA + N-Acetyl-alpha-D-glucosamine 1-phosphate (R05332, EC 2.3.1.157). Catalysed by bifunctional UDP-N-acetylglucosamine pyrophosphorylase / glucosamine-1-phosphate N-acetyltransferase: DVA44_23665.
(4) N-Acetyl-alpha-D-glucosamine 1-phosphate => UDP-N-acetyl-alpha-D-glucosamine. UTP + N-Acetyl-alpha-D-glucosamine 1-phosphate <=> Diphosphate + UDP-N-acetyl-alpha-D-glucosamine (R00416, EC 2.7.7.23). Catalysed by bifunctional UDP-N-acetylglucosamine pyrophosphorylase / glucosamine-1-phosphate N-acetyltransferase: DVA44_23665.
(5) UDP-N-acetyl-alpha-D-glucosamine => UDP-N-acetyl-3-(1-carboxyvinyl)-D-glucosamine. Phosphoenolpyruvate + UDP-N-acetyl-alpha-D-glucosamine <=> UDP-N-acetyl-3-(1-carboxyvinyl)-D-glucosamine + Orthophosphate (R00660, EC 2.5.1.7). Catalysed by UDP-N-acetylglucosamine 1-carboxyvinyltransferase: murA (DVA44_02720).
(6) UDP-N-acetyl-3-(1-carboxyvinyl)-D-glucosamine => UDP-N-acetylmuramate. UDP-N-acetylmuramate + NAD+ <=> UDP-N-acetyl-3-(1-carboxyvinyl)-D-glucosamine + NADH + H+ (R03191, EC 1.3.1.98). Catalysed by UDP-N-acetylmuramate dehydrogenase: DVA44_01085. Alternatively: UDP-N-acetylmuramate + NADP+ <=> UDP-N-acetyl-3-(1-carboxyvinyl)-D-glucosamine + NADPH + H+ (R03192, EC 1.3.1.98). Catalysed by UDP-N-acetylmuramate dehydrogenase: DVA44_01085.

Reaction sequence 2:
(1) alpha-D-Glucose => alpha-D-Glucose 6-phosphate. ATP + alpha-D-Glucose <=> ADP + alpha-D-Glucose 6-phosphate (R01786, EC 2.7.1.2). Catalysed by glucokinase: DVA44_06590.
(2) alpha-D-Glucose 6-phosphate <=> D-Glucose 1-phosphate. D-Glucose 1-phosphate <=> alpha-D-Glucose 6-phosphate (R00959, EC 5.4.2.2). Catalysed by phosphoglucomutase: DVA44_17330.
(3) D-Glucose 1-phosphate <=> UDP-glucose. UTP + D-Glucose 1-phosphate <=> Diphosphate + UDP-glucose (R00289, EC 2.7.7.9). Catalysed by UTP--glucose-1-phosphate uridylyltransferase: galF (DVA44_07920), DVA44_09990.

Reaction sequence 3:
(1) D-Fructose 6-phosphate <=> D-Mannose 6-phosphate. D-Mannose 6-phosphate <=> D-Fructose 6-phosphate (R00772, EC 5.3.1.8). Catalysed by mannose-6-phosphate isomerase: DVA44_13130.
(2) D-Mannose 6-phosphate <=> D-Mannose 1-phosphate (R01818, EC 5.4.2.8). Catalysed by phosphomannomutase: DVA44_07890.
(3) D-Mannose 1-phosphate <=> GDP-mannose. GTP + D-Mannose 1-phosphate <=> Diphosphate + GDP-mannose (R00885, EC 2.7.7.13). Catalysed by mannose-1-phosphate guanylyltransferase: DVA44_07885.

Reaction sequence 4:
(1) alpha-D-Galactose => alpha-D-Galactose 1-phosphate. ATP + alpha-D-Galactose <=> ADP + alpha-D-Galactose 1-phosphate (R01092, EC 2.7.1.6). Catalysed by galactokinase: DVA44_17070.
(2) alpha-D-Galactose 1-phosphate <=> UDP-alpha-D-galactose. UDP-glucose + alpha-D-Galactose 1-phosphate <=> D-Glucose 1-phosphate + UDP-alpha-D-galactose (R00955, EC 2.7.7.12). Catalysed by UDPglucose--hexose-1-phosphate uridylyltransferase: galT (DVA44_17065).

Reaction sequence 5:
(1) UDP-glucose => UDP-glucuronate. UDP-glucose + H2O + 2 NAD+ <=> UDP-glucuronate + 2 NADH + 2 H+ (R00286, EC 1.1.1.22). Catalysed by UDPglucose 6-dehydrogenase: DVA44_07990.
(2) UDP-glucuronate <=> UDP-D-galacturonate (R01385, EC 5.1.3.6). Catalysed by UDP-glucuronate 4-epimerase: DVA44_07995.

Further reactions:
  1,6-Anhydro-N-acetyl-beta-muramate => N-Acetylmuramic acid 6-phosphate. ATP + 1,6-Anhydro-N-acetyl-beta-muramate + H2O <=> ADP + N-Acetylmuramic acid 6-phosphate (R12755, EC 2.7.1.170). Catalysed by anhydro-N-acetylmuramic acid kinase: DVA44_13610.
  N-Acetyl-D-glucosamine => N-Acetyl-D-glucosamine 6-phosphate. ATP + N-Acetyl-D-glucosamine <=> ADP + N-Acetyl-D-glucosamine 6-phosphate (R01201, EC 2.7.1.59). Catalysed by N-acetylglucosamine kinase: DVA44_14865.
  UDP-glucose <=> UDP-alpha-D-galactose (R00291, EC 5.1.3.2). Catalysed by UDP-glucose 4-epimerase: galE (DVA44_07980), galE (DVA44_17060), galE (DVA44_21980).
  D-Glucosamine 6-phosphate => D-Fructose 6-phosphate. D-Glucosamine 6-phosphate + H2O <=> D-Fructose 6-phosphate + Ammonia (R00765, EC 3.5.99.6). Catalysed by glucosamine-6-phosphate deaminase: DVA44_17380.
  UDP-N-acetyl-alpha-D-glucosamine <=> UDP-N-acetyl-D-mannosamine (R00420, EC 5.1.3.14). Catalysed by UDP-N-acetylglucosamine 2-epimerase (non-hydrolysing): DVA44_22835.
  Chitin => N-Acetyl-D-glucosamine. Chitin + H2O <=> N-Acetyl-D-glucosamine + Chitin (R01206, EC 3.2.1.14). Catalysed by chitinase: DVA44_14335, DVA44_16245.
  N-Acetyl-D-mannosamine 6-phosphate <=> N-Acetyl-D-glucosamine 6-phosphate. N-Acetyl-D-glucosamine 6-phosphate <=> N-Acetyl-D-mannosamine 6-phosphate (R02087, EC 5.1.3.9). Catalysed by N-acylglucosamine-6-phosphate 2-epimerase: DVA44_05535.
  N-Acetyl-D-glucosamine 6-phosphate => D-Glucosamine 6-phosphate. N-Acetyl-D-glucosamine 6-phosphate + H2O <=> D-Glucosamine 6-phosphate + Acetate (R02059, EC 3.5.1.25). Catalysed by N-acetylglucosamine-6-phosphate deacetylase: DVA44_17385.
  N-Acetyl-D-glucosamine => N-Acetyl-D-glucosamine 6-phosphate. Protein N(pi)-phospho-L-histidine + N-Acetyl-D-glucosamine <=> Protein histidine + N-Acetyl-D-glucosamine 6-phosphate (R05199, EC 2.7.1.193). Catalysed by sugar PTS system EIIA component: DVA44_06445; N-acetylglucosamine PTS system EIICBA or EIICB component: DVA44_17375.
  Chitin => Chitobiose. Chitin + H2O <=> Chitobiose + Chitin (R02334, EC 3.2.1.14). Catalysed by chitinase: DVA44_14335, DVA44_16245.
  Chitobiose => N-Acetyl-D-glucosamine. Chitobiose + H2O <=> 2 N-Acetyl-D-glucosamine (R00022, EC 3.2.1.52). Catalysed by beta-N-acetylhexosaminidase: DVA44_14925; hexosaminidase: DVA44_21340.
  N-Acetylmuramic acid 6-phosphate <=> N-Acetyl-D-glucosamine 6-phosphate. (R)-Lactate + N-Acetyl-D-glucosamine 6-phosphate <=> N-Acetylmuramic acid 6-phosphate + H2O (R08555, EC 4.2.1.126). Catalysed by N-acetylmuramic acid 6-phosphate etherase: murQ (DVA44_05880).
  N-Acetylmuramate => N-Acetylmuramic acid 6-phosphate. N-Acetylmuramate + Protein N(pi)-phospho-L-histidine <=> N-Acetylmuramic acid 6-phosphate + Protein histidine (R08559, EC 2.7.1.192). Catalysed by sugar PTS system EIIA component: DVA44_06445.
  alpha-D-Glucose 6-phosphate <=> beta-D-Fructose 6-phosphate (R02740, EC 5.3.1.9). Catalysed by glucose-6-phosphate isomerase: DVA44_22430.
  alpha-D-Glucose 6-phosphate <=> D-Fructose 6-phosphate (R13199, EC 5.3.1.9). Catalysed by glucose-6-phosphate isomerase: DVA44_22430.
  D-Glucose 1-phosphate <=> ADP-glucose. ATP + D-Glucose 1-phosphate <=> Diphosphate + ADP-glucose (R00948, EC 2.7.7.27). Catalysed by glucose-1-phosphate adenylyltransferase: glgC (DVA44_01585).
  D-Glucose 1-phosphate => dTDP-glucose. dTTP + D-Glucose 1-phosphate <=> Diphosphate + dTDP-glucose (R02328, EC 2.7.7.24). Catalysed by glucose-1-phosphate thymidylyltransferase: rfbA (DVA44_07930).
  1,4-beta-D-Xylan => D-Xylose. D-Xylose + 1,4-beta-D-Xylan <=> 1,4-beta-D-Xylan + H2O (R01433, EC 3.2.1.37). Catalysed by xylan 1,4-beta-xylosidase: DVA44_21290.
  D-Mannose => D-Mannose 6-phosphate. Protein N(pi)-phospho-L-histidine + D-Mannose <=> Protein histidine + D-Mannose 6-phosphate (R02630, EC 2.7.1.191). Catalysed by mannose PTS system EIIAB component: DVA44_09420; mannose PTS system EIIC component: DVA44_09415; mannose PTS system EIID component: DVA44_09410.
  D-Fructose => D-Fructose 6-phosphate. ATP + D-Fructose <=> ADP + D-Fructose 6-phosphate (R00760, EC 2.7.1.4). Catalysed by fructokinase: DVA44_18845.
  D-Glucose => alpha-D-Glucose 6-phosphate. Protein N(pi)-phospho-L-histidine + D-Glucose <=> Protein histidine + alpha-D-Glucose 6-phosphate (R02738, EC 2.7.1.199). Catalysed by sugar PTS system EIIA component: DVA44_06445; glucose PTS system EIICB or EIICBA component: DVA44_14955; maltose/glucose PTS system EIICB component: DVA44_06085; glucose PTS system EIICBA or EIICB component: DVA44_18230.

Compounds on the reference map, across all species:
UDP-glucose; D-Glucose; UDP-N-acetyl-alpha-D-glucosamine; UDP-alpha-D-galactose; D-Fructose 6-phosphate; D-Fructose; GDP-mannose; D-Glucose 1-phosphate; N-Acetyl-D-glucosamine; D-Mannose; UDP-glucuronate; D-Xylose; UDP-D-xylose; D-Glucuronate; UDP-N-acetyl-D-galactosamine; D-Arabinose; L-Arabinose; alpha-D-Glucose; D-Mannose 6-phosphate; GDP-L-fucose; D-Glucosamine; D-Galacturonate; D-Glucosamine 6-phosphate; N-Acetyl-D-glucosamine 6-phosphate; GDP-glucose; alpha-D-Galactose 1-phosphate; Chitin; ADP-glucose; CDP-glucose; UDP-D-galacturonate; D-Mannose 1-phosphate; N-Acetyl-D-mannosamine; alpha-D-Glucose 6-phosphate; Pectin; Chitosan; dTDP-glucose; UDP-L-arabinose; GDP-D-mannuronate; alpha-D-Galactose; L-Fucose; UDP-N-acetylmuramate; N-Acetyl-D-galactosamine; UDP-N-acetyl-D-mannosamine; UDP-apiose; Chitobiose; D-Galactosamine; GDP-L-galactose; 1,4-beta-D-Xylan; Arabinan; N-Acetylmuramate; L-Fucose 1-phosphate; UDP-alpha-D-galactofuranose; alpha-D-Xylose 1-phosphate; beta-L-Arabinose 1-phosphate; 1-Phospho-alpha-D-galacturonate; N-Acetyl-D-mannosamine 6-phosphate; N-Acetyl-alpha-D-glucosamine 1-phosphate; UDP-N-acetyl-3-(1-carboxyvinyl)-D-glucosamine; D-Glucuronate 1-phosphate; D-Glucosaminide; alpha-D-Glucosamine 1-phosphate; N-Acetyl-D-galactosamine 6-phosphate; D-Galactosamine 6-phosphate; UDP-6-sulfoquinovose; GDP-L-gulose; alpha-D-Arabinopyranose 1-phosphate; N-Acetylmuramic acid 6-phosphate; GDP-D-arabinopyranose; N-Acetyl-alpha-D-galactosamine 1-phosphate; UDP-L-arabinofuranose; 1,6-Anhydro-N-acetyl-beta-muramate; N-Acetylmuramic acid alpha-1-phosphate; alpha-D-Galactosamine 1-phosphate

The pathway described above: Amino sugar and nucleotide sugar metabolism - Leclercia sp. W17
KEGG pathway lee00520
Class: Metabolism > Glycan biosynthesis and metabolism

Modules complete in this genome:
  UDP-Glc biosynthesis, Glc => UDP-Glc (M00549)
  UDP-Gal biosynthesis, Gal => UDP-Gal (M00554)
  UDP-GlcNAc biosynthesis, prokaryotes, Fru-6P => UDP-GlcNAc (M00909)
  UDP-MurNAc biosynthesis, Fru-6P => UDP-MurNAc (M00995)
  UDP-GlcA/GalA biosynthesis, UDP-Glc => UDP-GlcA => UDP-GalA (M00999)
  GDP-Man biosynthesis, Fru-6P => GDP-Man (M01000)

Related pathways:
  Glycolysis / Gluconeogenesis; Pentose and glucuronate interconversions; Fructose and mannose metabolism; Galactose metabolism; Ascorbate and aldarate metabolism; Starch and sucrose metabolism; Streptomycin biosynthesis; Polyketide sugar unit biosynthesis; Acarbose and validamycin biosynthesis; Lipopolysaccharide biosynthesis; Biosynthesis of various nucleotide sugars; Peptidoglycan biosynthesis
